L-methionine biosynthesis via de novo pathway in Aspergillus coremiiformis

Class: Amino-acid biosynthesis. Proteins placed by automatic annotation (unreviewed entries).

Sub-pathway: L-homoserine from L-aspartate
Step 3 of 3: homoserine dehydrogenase (EC 1.1.1.3). Genes: BDV28DRAFT_14702 (A0A5N6Z256)
  L-homoserine + NADP(+) = L-aspartate 4-semialdehyde + NADPH + H(+) [RHEA:15761]

Not placed at a step:
Other members. Genes: BDV28DRAFT_141040 (A0A5N6YVN1)
